Organism: Canis lupus familiaris
Source: TargetScanHuman 8.0
Method: default predictions from seed matches in 3' UTRs; a lower score predicts stronger repression; sites lie in this species' sequence aligned to the human 3' UTR, and genes are matched by the human symbol

Cumulative weighted context++ score -0.4 or lower (120):
- GUCY1A1 (guanylate cyclase 1 soluble subunit alpha 1)
- CLIP4 (CAP-Gly domain containing linker protein family member 4)
- FASTK (Fas activated serine/threonine kinase)
- IRF9 (interferon regulatory factor 9)
- TGFBR2 (transforming growth factor beta receptor 2)
- CCNG2 (cyclin G2)
- ZBTB7A (zinc finger and BTB domain containing 7A)
- GPR6 (G protein-coupled receptor 6)
- F3 (coagulation factor III, tissue factor)
- ZNF800 (zinc finger protein 800)
- ANKRD9 (ankyrin repeat domain 9)
- KIF23 (kinesin family member 23)
- CRYBG3 (crystallin beta-gamma domain containing 3)
- PKD2 (polycystin 2, transient receptor potential cation channel)
- NKIRAS1 (NFKB inhibitor interacting Ras like 1)
- BAMBI (BMP and activin membrane bound inhibitor)
- VLDLR (very low density lipoprotein receptor)
- CD274 (CD274 molecule)
- ZBTB9 (zinc finger and BTB domain containing 9)
- ARHGAP12 (Rho GTPase activating protein 12)
- FJX1 (four-jointed box kinase 1)
- PFN2 (profilin 2)
- RHOC (ras homolog family member C)
- ST6GALNAC3 (ST6 N-acetylgalactosaminide alpha-2,6-sialyltransferase 3)
- APCDD1 (APC down-regulated 1)
- PTGR3 (prostaglandin reductase 3)
- SLC17A7 (solute carrier family 17 member 7)
- CADM2 (cell adhesion molecule 2)
- C7orf43
- GPR137C (G protein-coupled receptor 137C)
- MARCHF4 (membrane associated ring-CH-type finger 4)
- E2F5 (E2F transcription factor 5)
- CFL2 (cofilin 2)
- TGFB1I1 (transforming growth factor beta 1 induced transcript 1)
- CENPW (centromere protein W)
- EREG (epiregulin)
- CDCA3 (cell division cycle associated 3)
- RERG (RAS like estrogen regulated growth inhibitor)
- PRR15 (proline rich 15)
- JPT1 (Jupiter microtubule associated homolog 1)
- PTPDC1 (protein tyrosine phosphatase domain containing 1)
- URI1 (URI1 prefoldin like chaperone)
- SERP1 (stress associated endoplasmic reticulum protein 1)
- CAMK2N1 (calcium/calmodulin dependent protein kinase II inhibitor 1)
- FGD4 (FYVE, RhoGEF and PH domain containing 4)
- RGMA (repulsive guidance molecule BMP co-receptor a)
- SOWAHC (sosondowah ankyrin repeat domain family member C)
- TBC1D17 (TBC1 domain family member 17)
- RAB22A (RAB22A, member RAS oncogene family)
- ORMDL3 (ORMDL sphingolipid biosynthesis regulator 3)
- CCL1 (C-C motif chemokine ligand 1)
- AMER2 (APC membrane recruitment protein 2)
- SLITRK3 (SLIT and NTRK like family member 3)
- DENND10 (DENN domain containing 10)
- NR4A3 (nuclear receptor subfamily 4 group A member 3)
- C11orf30
- EGLN3 (egl-9 family hypoxia inducible factor 3)
- MIMS1 (mitochondrial inner membrane scaffold 1)
- POLR3G (RNA polymerase III subunit G)
- ZNF367 (zinc finger protein 367)
- RNF128 (ring finger protein 128)
- DDHD1 (DDHD domain containing 1)
- HAUS8 (HAUS augmin like complex subunit 8)
- VSX1 (visual system homeobox 1)
- RCAN3 (RCAN family member 3)
- PTHLH (parathyroid hormone like hormone)
- C10orf107
- SAR1B (secretion associated Ras related GTPase 1B)
- ITPRIPL2 (ITPRIP like 2)
- NABP1 (nucleic acid binding protein 1)
- SEMA4B (semaphorin 4B)
- CYBRD1 (cytochrome b reductase 1)
- RASL11B (RAS like family 11 member B)
- GABRE (gamma-aminobutyric acid type A receptor subunit epsilon)
- MYT1L (myelin transcription factor 1 like)
- TTC39C (tetratricopeptide repeat domain 39C)
- PPP3R1 (protein phosphatase 3 regulatory subunit B, alpha)
- CDKN1A (cyclin dependent kinase inhibitor 1A)
- FBXL5 (F-box and leucine rich repeat protein 5)
- PDCD1LG2 (programmed cell death 1 ligand 2)
- POU6F1 (POU class 6 homeobox 1)
- USP3 (ubiquitin specific peptidase 3)
- BTG3 (BTG anti-proliferation factor 3)
- PBX3 (PBX homeobox 3)
- DERL2 (derlin 2)
- FCHO2 (FCH and mu domain containing endocytic adaptor 2)
- MFAP3L (microfibril associated protein 3 like)
- SQSTM1 (sequestosome 1)
- LAPTM4A (lysosomal protein transmembrane 4 alpha)
- CNOT7 (CCR4-NOT transcription complex subunit 7)
- STAT3 (signal transducer and activator of transcription 3)
- UPF3A (UPF3A regulator of nonsense mediated mRNA decay)
- PXK (PX domain containing serine/threonine kinase like)
- PKIA (cAMP-dependent protein kinase inhibitor alpha)
- TNFRSF21 (TNF receptor superfamily member 21)
- C1orf63
- ENPP5 (ectonucleotide pyrophosphatase/phosphodiesterase family member 5)
- EPHA4 (EPH receptor A4)
- PLEKHA3 (pleckstrin homology domain containing A3)
- ZFAND4 (zinc finger AN1-type containing 4)
- SLC46A3 (solute carrier family 46 member 3)
- FOXJ3 (forkhead box J3)
- ARID4B (AT-rich interaction domain 4B)
- BAG5 (BAG cochaperone 5)
- PRRG1 (proline rich and Gla domain 1)
- BHLHE41 (basic helix-loop-helix family member e41)
- NAA30 (N-alpha-acetyltransferase 30, NatC catalytic subunit)
- ZNFX1 (zinc finger NFX1-type containing 1)
- E2F1 (E2F transcription factor 1)
- CD69 (CD69 molecule)
- ATG16L1 (autophagy related 16 like 1)
- CXCL8 (C-X-C motif chemokine ligand 8)
- STARD4 (StAR related lipid transfer domain containing 4)
- MAPRE3 (microtubule associated protein RP/EB family member 3)
- CTSA (cathepsin A)
- CDC37L1 (cell division cycle 37 like 1, HSP90 cochaperone)
- TSLP (thymic stromal lymphopoietin)
- NPM1 (nucleophosmin 1)
- TRIM3 (tripartite motif containing 3)
- ANKRD52 (ankyrin repeat domain 52)

Score from -0.4 to -0.2 (512):
ABHD2 ABHD5 ACER2 ADAM9 ADAMTSL2 ADGRD1 AEN AGFG2 AJUBA ANK2 ANKRD12 ANKRD13C ANKRD50 ANO6 ARAP2 ARHGAP1 ARHGEF18 ARHGEF3 ARID4A ARL13B ARL4A ARL4C ATAD2 ATE1 ATG2A
ATG2B ATXN1L B3GALT2 B4GALT6 BAG2 BAHD1 BCL11B BICC1 BICD2 BMPR2 BNC2 BRMS1L BTBD10 BTBD7 C11orf82 C16orf52 C2CD2 C2orf69 C3orf70 C6orf120 C7orf41 C7orf60 C9orf64 CALD1 CAMK2N2
CANT1 CAPN15 CAPRIN2 CC2D1A CCDC25 CCDC69 CCND1 CCNG1 CDADC1 CDC23 CENPO CEP120 CEP57 CEP97 CHAF1A CHD9 CHRM2 CLOCK CMPK1 CMTR2 CNGB3 CNNM3 CNOT12 CNOT6L COQ2
CORO2B COX7A2L CPEB3 CREBRF CRIM1 CRK CRY2 CSNK1G1 CXADR CXCL14 DAB2 DAZAP2 DCAF8 DCBLD2 DCUN1D3 DDHD2 DDX5 DENND5B DMRTA2 DNAJB6 DNAJB9 DNAJC16 DNAJC27 DPYSL2 DRD1
DSG4 DYNC1LI2 E2F2 EFCAB14 EGLN1 EGR2 EIF4G2 EIF4H ELK3 ENTPD4 EPHA5 EPHA7 ERBB3 ERI1 EZH1 FAM13A FAM13C FAM216B FAM219B FAM222B FBXO21 FBXO31 FEM1C FGD5 FGL2
FICD FNBP1L FOSL2 FOXA1 FOXB1 FOXF1 FOXJ2 FOXL2 FOXN4 FRMD4A FRMD4B FRMD6 FRRS1L FURIN FZD3 GAB1 GBF1 GJA1 GLIS3 GMCL1 GNB5 GNS GOLGA1 GPR137B GPR157
GPR63 HABP4 HAS2 HBP1 HECTD2 HIF1A HMBOX1 HMGA2 HMGB3 HOOK3 HOXA2 HP1BP3 HPS5 HS3ST5 HSPA8 HTR2A HYCC2 IL25 IL6ST INTS6 ISM1 ITGB8 JAK1 KAT2B KCNB1
KCNJ10 KDM2A KIAA1671 KIF3B KIF5A KIRREL1 KLF10 KLF12 KLF3 KLF6 KLF9 KLHL15 KLHL20 KLHL28 KMT2A KMT2B KPNA2 KPNA5 LAMA3 LAMP1 LAMP5 LASP1 LCOR LDLR LHX6
LHX8 LIMA1 LIN52 LOC100856603 LOC119863909 LOC478037 LPGAT1 LRATD2 LRCH1 LRRC20 LRRC55 LYPD6 LYSMD3 MAML1 MAP3K11 MAP3K12 MAP3K2 MAP3K3 MAP3K5 MAP3K8 MAP3K9 MAPK1 MAPRE1 MARCHF6 MARCHF8
MAT2B MDFIC MED12L MED6 METAP1 MEX3D MIDN MINK1 MINOS1-NBL1 MKNK2 MKRN1 MMP24 MSL1 MSMO1 MTF1 MTMR3 MTX3 MXI1 MYCN MYO1D NANOS1 NAPEPLD NBL1 NCEH1 NCKAP5
NCOA3 NEDD4L NETO2 NEURL1B NEUROG1 NEUROG2 NEUROG3 NHLH1 NKX3-2 NKX6-1 NOL4 NPAS2 NPAT NPLOC4 NR4A2 NRBP1 NTN4 NTNG1 OSBPL5 OSR1 OTUD1 OXR1 PAFAH1B2 PAK7 PANK3
PARD6B PARP6 PCDHA1 PCDHA10 PCDHA11 PCDHA12 PCDHA3 PCDHA4 PCDHA6 PCDHA7 PCDHA8 PCDHA9 PCDHAC1 PCDHAC2 PDGFRA PEX5L PFKP PGP PHF1 PHTF2 PIP4K2A PITPNA PLCXD3 PLEKHA7 PLEKHO2
POC1B-GALNT4 POFUT4 POLE3 POLQ PPP1R21 PPP1R3B PPP2R2A PPP6C PRDM6 PRKACB PRR16 PSD PTEN PTGER3 PTPN4 PXYLP1 QKI RAB11FIP1 RAB12 RAB30 RAP2C RAPGEF4 RAPGEFL1 RASA1 RASGRF2
RASSF2 RB1CC1 RBBP7 RBL2 RBM20 RBMS1 REEP3 REST RETREG2 RETREG3 RGS17 RLIM RNF145 RNF38 RNF6 RORA RORC RPA2 RPS6KA1 RRM2 RSBN1 RUFY2 S1PR1 SACS SAMD12
SASH1 SC5D SCAMP5 SCD5 SCEL SCN1A SCN2A SCRT2 SELENOI SERTAD2 SGTB SH3BP5 SH3PXD2A SHC4 SHOC2 SIK1 SINHCAF SIRT7 SKI SKOR1 SLAIN2 SLC16A12 SLC16A6 SLC16A9 SLC22A23
SLC24A2 SLC24A4 SLC25A10 SLC25A23 SLC25A27 SLC25A36 SLC25A40 SLC29A2 SLC2A4 SLC39A6 SLC41A1 SLC67A2 SLC6A5 SLITRK2 SMAD7 SMIM14 SMOC1 SMOC2 SNTB2 SNTG1 SNX12 SNX8 SOBP SOCS6 SOS1
SOX4 SP9 SPOPL SRCIN1 SRPK2 SS18L1 SSX2IP ST6GALNAC6 ST8SIA2 STC1 STK11 STK17B STK38 SUCO SUMF1 SYNE1 TAFA1 TAGAP TAOK2 TAOK3 TBC1D10C TBC1D12 TBC1D15 TBC1D2 TBX3
TENT2 TET3 TGDS TGOLN2 THRA TIMP2 TLE4 TMCC1 TMEM100 TMEM127 TMEM168 TMEM200C TMEM25 TMEM64 TMUB2 TMX3 TNFAIP1 TNFSF11 TNFSF18 TNKS2 TOPORS TOR1B TP73 TRIM44 TRIM66
TRIM8 TRIP10 TRIP11 TRPM3 TRPV6 TSG101 TSHZ3 TTPAL TWF1 TXLNA TXNIP U2SURP UBE2W UBE3C UBXN2A UEVLD UGDH UNC80 UNK UNKL USP24 USP28 USP46 USP6 UTS2B
UXS1 VANGL1 VASH2 VHL VPS26A VSTM5 VTI1A WAC WASF1 WASF3 WDR37 XRN1 YES1 YOD1 YPEL2 YPEL4 ZBTB18 ZBTB33 ZBTB37 ZBTB4 ZBTB41 ZBTB43 ZC3H12C ZDHHC1 ZFAT
ZFP91 ZFPM2 ZHX2 ZNF148 ZNF202 ZNF217 ZNF512B ZNF697 ZNF70 ZNF827 ZNRF1 ZXDA

Score weaker than -0.2, or not scored (737):
AAK1, ABCA1, ABCG4, ABI1, ABL1, ABL2, ACAP2, ACIN1, ACSF2, ACSL4, ACTR1A, ACVR1B, ACVRL1, ADAMTS5, ADAR, ADCY2, AFAP1L1, AFF4, AFG1L, AGO1, AGO3, AHCTF1, AHNAK, AKAP11, AKAP13,
AKAP9, AKT3, AKTIP, AL163636.6, ALG3, ALKBH5, ALX4, ANKFY1, ANKIB1, ANKRD11, ANKRD17, ANKRD28, ANKRD29, ANKRD33B, AP2B1, AP3D1, APBB2, APP, APPL1, AR, ARHGAP26, ARHGAP31, ARHGAP35, ARHGEF11, ARL1,
ARMC8, ARSJ, ASF1A, ASH2L, ASXL2, ASXL3, ATF7IP, ATG14, ATG7, ATL3, ATOH1, ATOH8, ATP1A2, ATP2B2, ATXN1, ATXN7L1, BBX, BCL2L11, BCL2L2, BCL6, BCR, BECN1, BEND4, BICRAL, BID,
BLK, BMP2, BMP2K, BNIP2, BNIP3L, BRD4, BRWD1, BTG1, BTG2, BZW1, C14orf28, C15orf61, C16orf70, C16orf72, CABLES1, CACUL1, CAMK1D, CAMTA2, CAPRIN1, CBX8, CCDC144A, CCND2, CCNJ, CCNT2, CCSER2,
CD226, CD302, CDC40, CDC42EP3, CDCA7, CDH19, CDH24, CDK6, CELF2, CELSR2, CEP128, CEP170, CEP76, CERS6, CHD5, CHIC1, CHST7, CIC, CIT, CLUH, CNN1, COL17A1, COL4A1, COL4A3, COL4A4,
COX20, CRAMP1L, CREB1, CREB5, CRTC3, CSF1, CSNK1A1, CSRNP3, CTDSPL2, CUL3, CYB561D1, CYP26B1, DAB1, DAZ1, DAZ2, DAZ3, DAZ4, DCK, DCUN1D1, DEDD, DENND11, DGKE, DGKH, DIP2A, DIP2C,
DLGAP2, DNAJC15, DNAJC28, DNAL1, DNM2, DPF3, DPY19L4, DPYSL5, DSTYK, DUSP2, DUSP8, DYNLT5, DYRK1A, E2F3, EEA1, EEIG1, EFNB1, EFNB2, EGFR, EIF2S1, EIF4E, EIF5A2, EIF5B, ELAVL2, ELK4,
ELOA, ELOVL6, ENTREP2, EPAS1, EPGN, EPHB4, ESCO2, ESR1, ETNK1, ETV1, EXOC6B, EXPH5, EXT1, FAF2, FAIM2, FAM117A, FAM117B, FAM131B, FAM168A, FAM177A1, FAM199X, FAM3C, FAT2, FAT3, FAT4,
FBXL18, FBXL3, FBXL4, FBXO10, FBXO28, FBXO30, FBXO41, FBXO48, FBXW11, FEM1B, FGD1, FGF12, FGF5, FIBIN, FIGN, FITM2, FLT1, FMN1, FNBP4, FNDC3A, FNDC3B, FOXK2, FRK, FRS2, FSD1L,
FXR1, FYN, FZD4, G3BP1, GABBR2, GABRB1, GAD2, GALNT10, GAN, GAREM, GATAD2B, GDF11, GET4, GGCX, GID4, GIGYF1, GINM1, GINS2, GIT2, GLDN, GMPR, GNPTG, GOLGA2, GOSR1, GPC6,
GPD2, GPR146, GRHL2, GRIK1-AS2, GRIN2B, GXYLT1, HCN4, HDAC4, HECA, HEG1, HIVEP3, HLF, HOXD11, HS2ST1, HS3ST3A1, ICMT, IGF2BP1, IGSF10, IKZF4, IL17RD, IL1RAP, IL1RAPL1, INO80, INO80D, IP6K1,
IPCEF1, IPO7, IQSEC2, IRF1, IRF2BP2, ISM2, ITCH, ITFG1, ITGA4, ITPKB, JAG1, JAZF1, JCAD, JOSD1, KCNK10, KCNMB3, KCNRG, KCNS2, KDM6B, KIAA0226, KIAA0232, KIAA0513, KIAA2018, KIF26B, KLF11,
KLHL12, KLHL8, KMT2C, KPNA3, KPNA4, KRT81, L3MBTL3, LAMTOR1, LANCL3, LDLRAD3, LDLRAP1, LHFPL4, LHX4, LHX9, LIF, LIMK1, LIX1L, LLPH, LMO3, LOC102155336, LPP, LRIG1, LRP12, LRP1B, LRP8,
LRRC40, LUZP1, LY75, LY75-CD302, LYST, LZIC, M6PR, MACC1, MAK16, MALSU1, MAP3K1, MAP7, MAP9, MAPK4, MAPK8, MARCHF1, MARK4, MAST3, MASTL, MBD2, MBD5, MBNL3, MBTPS1, MCC, MCF2L,
MCL1, MECP2, MED17, MFN1, MICU1, MID1, MIER2, MIER3, MLLT1, MLLT6, MORF4L1, MOSPD2, MPDZ, MRPS30, MRTFB, MTDH, MTSS2, MXD1, MYCL, MYH14, MYLIP, MYO9A, NAA35, NACC2, NAGK,
NAV2, NBEA, NBEAL1, NBEAL2, NCOR1, NDEL1, NEK10, NEK9, NEUROD2, NFAT5, NFIB, NFIC, NHS, NHSL3, NIBAN2, NIN, NIPA1, NKX2-2, NPAS3, NR2C1, NR2C2, NRIP3, NSD2, NSD3, NTN1,
NUFIP2, NUP35, OCRL, OGA, ONECUT3, ORAI1, OSTM1, OTUD3, OTUD4, PAF1, PAFAH1B1, PAFAH2, PAK3, PALLD, PANX2, PCMTD1, PCNP, PCYT1B, PDGFB, PDK3, PDLIM5, PDS5A, PEAK1, PER1, PFKFB3,
PGBD5, PGR, PHC3, PHF6, PHIP, PHLPP2, PIGH, PIK3R1, PIKFYVE, PKD1, PKN2, PKNOX1, PLAG1, PLAGL2, PLCB1, PLEKHA6, PLEKHA8, PLEKHG5, PLS1, PLSCR4, PLXDC2, PLXNA1, POFUT1, POLR1G, POPDC1,
POU6F2, PPAP2A, PPARA, PPARD, PPARGC1B, PPM1A, PPP2CA, PPP6R1, PPP6R2, PPP6R3, PRDM10, PRDM12, PREX1, PRR12, PRR14L, PRRG4, PRRX1, PSEN1, PSMB5, PTBP1, PTCHD1, PTCHD4, PTGDR, PTGFRN, PTPN21,
PTPN3, PTPRD, PTPRJ, PURA, PURB, PURG, RAB10, RAB11FIP5, RAB21, RAB33B, RAB3C, RAB5B, RAB8B, RABEP1, RACGAP1, RAD21, RAD23B, RAN, RAPGEF2, RAPH1, RARB, RASA2, RASD1, RASGEF1A, RASSF3,
RB1, RBL1, RBM11, RBM15B, RBMS2, RCOR1, REV3L, RGL1, RGS9BP, RHO, RIMKLA, RIMS2, RIMS4, RND3, RNF13, RNF150, RNF2, RNF217, RNF4, ROCK2, RORB, RPP14, RPS6KA2, RPS6KA3, RPS6KA4,
RPS6KA5, RRAGD, RSRC2, RUNDC1, RUNX1, RUNX3, RYBP, SACK1F, SALL1, SALL3, SAMD8, SAMHD1, SATB1, SCML2, SCN2B, SEMA4G, SEMA7A, SEPTIN7, SESN2, SESN3, SETD7, SFMBT1, SHF, SHISA6, SHOX2,
SIK2, SIN3B, SIPA1L3, SKIDA1, SLC11A1, SLC1A2, SLC25A38, SLC25A51, SLC2A8, SLC30A1, SLC30A3, SLC30A5, SLC30A7, SLC30A9, SLC33A1, SLC35F3, SLC36A1, SLC40A1, SLC45A4, SLC48A1, SLC49A4, SLC4A4, SLC4A7, SLC6A9, SLC71A1,
SLC7A11, SLK, SMAD1, SMAD5, SMAD6, SMTNL2, SMURF1, SNX16, SNX21, SNX9, SOCS7, SORL1, SP1, SP8, SPRED1, SPRY4, SPTY2D1, SRGAP1, SRGAP3, SRI, SRSF12, SSH1, ST3GAL1, ST8SIA3, STK11IP,
STRBP, STRIP2, STX6, STXBP5, STYX, SUGT1, SUSD6, SUV420H1, SYAP1, SYNCRIP, SYNJ2BP, SYT7, TACC1, TADA2B, TAL1, TANC1, TANC2, TAOK1, TASOR, TBC1D14, TBC1D20, TBC1D2B, TBC1D8B, TBC1D9, TBCEL,
TBL1X, TCF21, TCF4, TCF7L1, TEFM, TENM1, TENT5C, TET1, TET2, TGFBRAP1, THBS2, THRB, TIAM1, TIPARP, TLR4, TMCC3, TMEM131L, TMEM132B, TMEM167A, TMEM231, TMEM50B, TMTC1, TNFRSF11A, TNRC6A, TNRC6B,
TNRC6C, TNS1, TOB2, TOGARAM1, TOM1L2, TP53INP1, TP53INP2, TPD52, TPPP, TPR, TRIM32, TRIM36, TRIM71, TRIOBP, TROAP, TRPC4, TRPS1, TSC22D2, TSNAX, TSPAN9, TTC7A, TTC9, TUSC2, TVP23B, UBASH3A,
UBC, UBE2B, UBE2J1, UBE2Q2, UBN2, UBR5, UBXN2B, UHMK1, ULK1, USP31, USP32, USP37, USP47, USP53, UTP25, VASP, VAV2, VEGFA, VPS13A, WDFY3, WDR75, WDR82, WEE1, WIPF2, WIPI2,
WNK1, WNK3, WNT9B, WWC2, WWTR1, XIAP, XKR4, XRRA1, YPEL1, YTHDF3, ZBTB20, ZBTB21, ZBTB44, ZBTB47, ZBTB6, ZBTB8A, ZBTB8B, ZC3H7B, ZDHHC8, ZDHHC9, ZFX, ZFYVE26, ZFYVE9, ZKSCAN1, ZNF236,
ZNF25, ZNF280B, ZNF362, ZNF532, ZNF618, ZNF652, ZNF664, ZNF703, ZNF704, ZNF74, ZNRF2, ZRANB1

microRNA family: miR-20/93/106 (seed AAAGUGC)
Members: cfa-miR-106a AAAAGUGCUUACAGUGCAGGUAG; cfa-miR-106b UAAAGUGCUGACAGUGCAGAU; cfa-miR-20a UAAAGUGCUUAUAGUGCAGGUAG; cfa-miR-20b CAAAGUGCUCACAGUGCAGGUA; cfa-miR-93 CAAAGUGCUGUUCGUGCAGGUAG
